Organism: Thinocorus orbignyianus. Proteins placed by automatic annotation (unreviewed entries).

Member: aldose 1-epimerase (EC 5.1.3.3). Genes: Galm (THIORB_R01974, A0A7L1XCB6)
  alpha-D-glucose = beta-D-glucose [RHEA:10264]
  alpha-D-galactose = beta-D-galactose [RHEA:28675]
Member: UDP-glucose--hexose-1-phosphate uridylyltransferase (EC 2.7.7.12). Genes: Galt (THIORB_R07208, A0A7L1X1N5)
  alpha-D-galactose 1-phosphate + UDP-alpha-D-glucose = alpha-D-glucose 1-phosphate + UDP-alpha-D-galactose [RHEA:13989]
Member: UDP-glucose 4-epimerase (EC 5.1.3.2); UDP-N-acetylglucosamine 4-epimerase (EC 5.1.3.7). Genes: Gale (THIORB_R01993, A0A7L1XHZ1)
  UDP-alpha-D-glucose = UDP-alpha-D-galactose [RHEA:22168]
  UDP-N-acetyl-alpha-D-glucosamine = UDP-N-acetyl-alpha-D-galactosamine [RHEA:20517]

Pathway: galactose metabolism (carbohydrate metabolism) in Thinocorus orbignyianus.
